L-tryptophan degradation via kynurenine pathway in Nocardioides panaciterrulae

Class: Amino-acid degradation. Proteins placed by automatic annotation (unreviewed entries).

Sub-pathway: L-kynurenine from L-tryptophan
Step 1 of 2: tryptophan 2,3-dioxygenase (EC 1.13.11.11). Genes: kynA (BJZ21_002874, A0A7Y9E7S0)
  L-tryptophan + O2 = N-formyl-L-kynurenine [RHEA:24536]
